# LOC105170681 targets

Organism: Sesamum indicum
Source: PlantRegMap
Method: promoter scan with the factor's binding motif, no further support

Genes with the motif in their promoter (683):
LOC105165938 LOC105178567 LOC105165085 LOC105172341 LOC105158654 LOC105176926 LOC105171399 LOC105159312 LOC105173288 LOC105175316 LOC105165705 LOC105166864 LOC105156926 LOC105175560 TRNAD-GUC LOC105158554 LOC105173006 LOC105174965 LOC105175028 LOC105156181 LOC105173492 LOC105168317 LOC105163855 LOC105166150 LOC105162286
LOC105175740 LOC105179908 LOC105175483 LOC105166924 LOC105157568 LOC105170203 LOC105176994 LOC105176393 LOC105159790 LOC105167541 LOC105170517 LOC105172690 LOC105163743 LOC105158046 LOC105166154 LOC105167491 LOC105158312 LOC105155866 LOC105156769 LOC105164366 LOC105177259 LOC105158814 LOC105178342 LOC105160028 LOC105166878
LOC105162138 LOC105172144 LOC105159026 LOC105169954 LOC105162749 LOC105165492 LOC105168499 LOC105168213 LOC105172124 LOC105171181 LOC105179118 LOC105176270 LOC105177643 LOC105156484 LOC105172502 LOC105169500 LOC105157090 LOC105161749 LOC105168493 LOC105156482 LOC105159080 LOC105166334 LOC105160207 LOC105176203 LOC105165440
LOC105161954 LOC105171755 LOC105175353 LOC105170257 LOC105172528 LOC105164205 LOC105175454 LOC105171030 LOC105178846 LOC105169995 LOC105165528 LOC105175241 LOC105163475 LOC105171244 LOC105178112 LOC105172130 LOC105165367 LOC105174073 LOC105172134 LOC105166729 LOC105174456 LOC105156847 LOC105168627 LOC105179660 LOC105169396
LOC105172448 LOC105177830 LOC105170333 LOC105169389 LOC105175070 LOC105174874 LOC105171138 LOC105163574 LOC105170493 LOC105162386 LOC105175047 LOC105178415 LOC105159763 LOC105164601 LOC105170534 LOC105168997 LOC105172116 LOC105157251 LOC105177490 LOC105172627 LOC105167036 LOC105167389 LOC105171188 LOC105175151 LOC105160165
LOC105165024 LOC105171136 LOC105157412 LOC105178689 LOC105158582 LOC105174617 LOC105164425 LOC105161342 LOC105178964 LOC105156300 LOC105173757 LOC105157871 LOC105167192 LOC105164471 LOC105164142 LOC105174283 LOC105178063 LOC105159234 LOC105165069 LOC105171363 TRNAI-AAU LOC105167217 LOC105165432 LOC105163825 LOC105157083
LOC105168941 LOC105174921 LOC105175559 LOC105158988 LOC105178357 LOC105172268 LOC105171144 LOC105171166 LOC105155782 LOC105156777 LOC105175275 LOC105169839 LOC105178153 LOC105169542 LOC105165537 LOC105165033 LOC105157045 LOC105162605 LOC105155491 LOC105168548 LOC105167471 LOC105156467 LOC105156069 LOC105157440 LOC105172155
LOC105160375 LOC105160386 LOC105172929 LOC105173035 LOC105162096 LOC105176987 LOC105177309 LOC105178250 LOC105162440 LOC105158605 LOC105173225 LOC105162636 LOC105168740 LOC105156392 LOC105178401 LOC105165682 LOC105157357 LOC105159680 LOC105167055 LOC105171234 LOC105160926 LOC105175630 LOC105158230 LOC105178943 LOC105172544
LOC105176059 LOC105161251 LOC105176542 LOC105179491 TRNAL-UAG LOC105179376 LOC105159817 LOC105167077 LOC105167305 LOC105156015 LOC105172017 LOC105175961 LOC105159310 LOC105177704 LOC105170446 LOC105163872 LOC105166722 LOC105165446 LOC105162049 LOC105174699 LOC105171056 LOC105170251 LOC105168059 LOC105165262 LOC105162244
LOC105175381 LOC105178214 LOC105170839 LOC105165288 LOC105173484 LOC105171548 LOC105163963 LOC105179909 LOC105156336 LOC105168287 LOC105172473 LOC105166673 LOC105170536 LOC105175954 LOC105171122 LOC105170703 LOC105160182 LOC105177649 LOC105157539 LOC105167587 LOC105168300 LOC105162396 LOC105160154 LOC105158447 LOC105178838
LOC105167901 LOC105160446 LOC105174408 LOC105159945 LOC105179421 LOC105159377 LOC105158101 LOC105157909 LOC105178075 LOC105177057 LOC105168857 LOC105172985 LOC105177590 LOC105164794 LOC105178245 LOC105177165 LOC105162215 LOC105156305 LOC105158389 LOC105173634 LOC105169155 LOC105173688 LOC105160603 LOC105170243 LOC105174532
LOC105179529 LOC105157087 LOC105169341 LOC105164979 LOC105163722 LOC105164610 LOC105158380 LOC105172866 LOC105162494 LOC105157422 LOC105175522 LOC105162456 LOC105177285 TRNAF-GAA LOC105155978 LOC105156487 LOC105167335 LOC105170555 LOC105178721 LOC105175810 LOC105173262 LOC105173049 LOC105178494 LOC105179797 LOC105176955
LOC105177729 LOC105175379 LOC105165202 LOC105156017 LOC105169112 LOC105161509 LOC105166664 LOC105174046 LOC105155905 LOC105173472 LOC105172291 LOC105156965 LOC105168001 LOC105180374 LOC105163812 LOC105168212 LOC105156291 LOC105162956 LOC105177055 LOC105162834 LOC105175443 LOC105176633 LOC105177360 LOC105159567 LOC105158477
LOC105175921 LOC105170130 LOC105175680 LOC105177135 LOC105165864 LOC105178640 LOC105173899 LOC105178094 LOC105170071 LOC105155997 LOC105166991 LOC105164612 LOC105173009 LOC105166454 LOC105160058 LOC105175227 LOC105160389 LOC105172859 LOC105174614 LOC105179213 LOC105164014 LOC105171415 LOC105166426 LOC105161449 LOC105178619
LOC105157943 LOC105175736 LOC105160309 LOC105180040 LOC105173057 LOC105165643 LOC105166070 LOC105165810 LOC105169520 LOC105156483 LOC105168215 LOC105172820 LOC105170617 LOC105157405 LOC105162957 LOC105156499 LOC105163028 LOC105172041 LOC105165915 LOC105172678 LOC105179131 LOC105166478 LOC105168026 LOC105174556 LOC105176180
LOC105180094 LOC105172797 LOC105176688 LOC105175534 LOC105156559 LOC105179502 LOC105165193 LOC105174248 TRNAM-CAU LOC105158092 LOC105165148 LOC105164951 LOC105157458 LOC105159767 LOC105162165 LOC105162898 LOC105173537 LOC105166345 LOC105167576 LOC105172029 LOC105155844 LOC105165421 LOC105159202 LOC105173674 LOC105177164
LOC105168019 LOC105169422 LOC105165481 LOC105157654 LOC105173684 LOC105156717 LOC105174825 LOC105169400 LOC105171130 LOC105175095 LOC105155857 LOC105176474 LOC105172957 LOC105176164 LOC105173152 LOC105174268 LOC105170468 LOC105174265 LOC105164764 LOC105176297 LOC105166027 LOC105165901 LOC105162641 LOC105172486 LOC105156262
LOC105173934 LOC105169110 LOC105169875 LOC105171809 LOC105176570 LOC105160251 LOC105176063 LOC105158177 LOC105165493 LOC105165460 LOC105174058 LOC105159352 LOC105178337 LOC105164679 LOC105156091 LOC105162469 LOC105173332 LOC105176811 LOC105166494 LOC105155846 LOC105175074 LOC105172597 LOC105158229 LOC105157237 LOC105163421
LOC105156139 LOC105172505 LOC105171470 LOC105175277 LOC105164273 LOC105177134 LOC105167107 LOC105160982 LOC105158815 LOC105165435 LOC105161373 LOC105175147 LOC105156485 LOC105170554 LOC105163822 LOC105171006 LOC105167113 LOC105158027 LOC105162238 LOC105178717 LOC105171186 LOC105177093 LOC105179248 LOC105164694 LOC105162864
LOC105162279 LOC105165855 LOC105158448 LOC105179864 LOC105159635 LOC105163805 LOC105156451 LOC105164570 LOC105168155 LOC105175357 LOC105164430 LOC105180100 LOC105156914 LOC105155834 LOC105168205 LOC105163769 LOC105168615 LOC105166202 LOC105175089 LOC105161000 LOC105164248 LOC105180002 LOC105179297 LOC105157772 LOC105156004
LOC105174424 LOC105161229 LOC105175774 LOC105159374 LOC105159810 LOC105172411 LOC105155735 LOC105168018 LOC105167700 LOC105161606 LOC105171828 LOC105177861 LOC105157471 LOC105164113 LOC105167534 LOC105158877 LOC105156214 LOC105155327 LOC105156141 LOC105174635 LOC105164237 LOC105157396 LOC105156833 LOC105177538 LOC105156193
LOC105164825 LOC105177260 LOC105164576 LOC105156757 LOC105157341 LOC105161202 LOC105179519 LOC105155762 TRNAT-CGU LOC105159481 LOC105164194 LOC105166396 LOC105157778 LOC105167456 LOC105159209 LOC105170287 LOC105160844 LOC105172491 LOC105159336 LOC105165583 LOC105165178 LOC105180166 LOC105165919 LOC105161057 LOC105177476
LOC105175536 LOC105169236 LOC105156633 LOC105175596 LOC105175397 LOC105162060 LOC105168862 LOC105175836 LOC105179416 LOC105157408 LOC105178875 LOC105167016 LOC105161920 LOC105173289 LOC105156333 LOC105166049 LOC105159855 LOC105180041 LOC105172974 LOC105163441 LOC105179951 LOC105166381 LOC105164706 LOC105157360 LOC105160749
LOC105164117 LOC105179360 LOC105167044 LOC105155501 LOC105169425 LOC105157266 LOC105157418 LOC105176960 LOC105172904 LOC105165049 LOC105161159 LOC105159060 LOC105162567 LOC105167784 LOC105162866 LOC105178412 LOC105177083 LOC105159716 LOC105167269 LOC105163485 LOC105166406 LOC105166764 LOC105168564 TRNAR-ACG LOC105159626
LOC105172676 LOC105179319 LOC105174197 LOC105173131 LOC105160048 LOC105174326 LOC105171475 LOC105158942 LOC105166037 LOC105178870 LOC105155653 LOC105172928 LOC105178027 LOC105179668 LOC105174752 LOC105178960 LOC105173106 LOC105174966 LOC105157810 LOC105178560 LOC105165380 LOC105172670 LOC105155649 LOC105161499 TRNAR-CCG
LOC105157807 LOC105170764 LOC105175802 LOC105156913 LOC105178622 LOC105175167 LOC105175543 LOC105172988 LOC105159877 LOC105179781 LOC105167093 LOC105170728 LOC105156353 LOC105166394 LOC105176961 LOC105155996 LOC105170645 LOC105164567 LOC105169423 LOC105174226 LOC105165036 LOC105165697 LOC105171011 LOC105164415 LOC105155175
LOC105165282 LOC105173859 LOC105163925 LOC105170833 LOC105166104 LOC105171842 LOC105179993 LOC105158876 LOC105157766 LOC105155621 LOC105166346 LOC105164512 LOC105161333 LOC105158683 LOC105169672 LOC105158822 LOC105170933 LOC105169132 LOC105166736 LOC105164666 LOC105170513 LOC105171516 LOC105174905 LOC105174605 LOC105169489
LOC105174750 LOC105168592 LOC105162711 LOC105161896 LOC105164553 LOC105164850 LOC105174706 LOC105162645

Product: Integrase-type DNA-binding superfamily protein
